# PSMD6
Organism: Homo sapiens
Evidence: text mining, prediction, high-throughput screens or automatic expansion of pathway diagrams; not curated as such by hand
Identifier: Q15008
Protein name: 26S proteasome non-ATPase regulatory subunit 6

Text-mined or predicted regulation:
- Transcription factors without a cited paper, each regulates transcription of PSMD6: CEBPA, ESR1, ETS1, FOXA1, MITF, TFAP2C [PAZAR, DoRothEA confidence D]; CTCF [ENCODE-proximal, PAZAR, DoRothEA confidence D]; FOXP1 [HOCOMOCO, PAZAR, DoRothEA confidence C]; MBD1, NCOA1, NCOA2, NCOA3, NR5A2 [ReMap, DoRothEA confidence D]; MYC [ENCODE-proximal]